# Phenylalanine, tyrosine and tryptophan biosynthesis - Dokdonella aquatica MW10
KEGG pathway daqt00400
Organism: Dokdonella aquatica MW10 (Prokaryotes > Bacteria > other Gammaproteobacteria > Lysobacterales)
The steps and any description are KEGG's general ones. This genome's genes are matched to them by orthology.
Only part of this genome's gene assignments is listed here.
Class: Metabolism > Amino acid metabolism

Reactions:
- 2-Dehydro-3-deoxy-D-arabino-heptonate 7-phosphate => 3-Dehydroquinate. 2-Dehydro-3-deoxy-D-arabino-heptonate 7-phosphate <=> 3-Dehydroquinate + Orthophosphate (R03083, EC 4.2.3.4). Catalysed by 3-dehydroquinate synthase: aroB (ACQQ2N_00485).
- Phenylpyruvate <=> L-Phenylalanine. L-Phenylalanine + 2-Oxoglutarate <=> Phenylpyruvate + L-Glutamate (R00694, EC 2.6.1.9). Catalysed by histidinol-phosphate aminotransferase: hisC (ACQQ2N_15970), hisC (ACQQ2N_19705).
- 3-(4-Hydroxyphenyl)pyruvate <=> L-Tyrosine. L-Tyrosine + 2-Oxoglutarate <=> 3-(4-Hydroxyphenyl)pyruvate + L-Glutamate (R00734, EC 2.6.1.9). Catalysed by histidinol-phosphate aminotransferase: hisC.
